Glycogen biosynthesis in Pararhizobium mangrovi

Class: Glycan biosynthesis. Proteins placed by automatic annotation (unreviewed entries).

Member: glucose-1-phosphate adenylyltransferase (EC 2.7.7.27). Genes: glgC (FJU11_06575, A0A506UAE2)
  alpha-D-glucose 1-phosphate + ATP + H(+) = ADP-alpha-D-glucose + diphosphate [RHEA:12120]
Member: starch synthase (EC 2.4.1.21). Genes: glgA (FJU11_06570, A0A506U6H5)
  [(1->4)-alpha-D-glucosyl](n) + ADP-alpha-D-glucose = [(1->4)-alpha-D-glucosyl](n+1) + ADP + H(+) [RHEA:18189]
Other members. Genes: glgB (FJU11_06580, A0A506U986)
